A KEGG organism pathway
Organism: Iamia sp. SCSIO 61187 (Prokaryotes > Bacteria > Actinomycetota > Iamia)
Derived from the reference map by orthology, which does not show that the pathway is active here.

## Reaction sequence 1 (genes listed for only part of it)
1. Malonyl-[acyl-carrier protein] => Malonyl-[acp] methyl ester. Reaction R09543. No gene is listed for this step.
2. Malonyl-[acp] methyl ester => 3-Ketoglutaryl-[acp] methyl ester. Malonyl-[acp] methyl ester + Malonyl-[acyl-carrier protein] <=> 3-Ketoglutaryl-[acp] methyl ester + CO2 + Acyl-carrier protein (R10115, EC 2.3.1.179). Catalysed by 3-oxoacyl-[acyl-carrier-protein] synthase II: HC251_06125.
3. 3-Ketoglutaryl-[acp] methyl ester => 3-Hydroxyglutaryl-[acp] methyl ester. 3-Ketoglutaryl-[acp] methyl ester + NADPH + H+ <=> 3-Hydroxyglutaryl-[acp] methyl ester + NADP+ (R10116, EC 1.1.1.100). Catalysed by 3-oxoacyl-[acyl-carrier protein] reductase: HC251_06090, fabG (HC251_06135), HC251_09010.
4. 3-Hydroxyglutaryl-[acp] methyl ester => Enoylglutaryl-[acp] methyl ester. 3-Hydroxyglutaryl-[acp] methyl ester <=> Enoylglutaryl-[acp] methyl ester + H2O (R10117, EC 4.2.1.59). Catalysed by 3-hydroxyacyl-[acyl-carrier-protein] dehydratase: fabZ (HC251_22360).
5. Enoylglutaryl-[acp] methyl ester => Glutaryl-[acp] methyl ester. Reaction R10118. No gene is listed for this step.
6. Glutaryl-[acp] methyl ester => 3-Ketopimeloyl-[acp] methyl ester. Glutaryl-[acp] methyl ester + Malonyl-[acyl-carrier protein] <=> 3-Ketopimeloyl-[acp] methyl ester + CO2 + Acyl-carrier protein (R10119, EC 2.3.1.179). Catalysed by 3-oxoacyl-[acyl-carrier-protein] synthase II: HC251_06125.
7. 3-Ketopimeloyl-[acp] methyl ester => 3-Hydroxypimeloyl-[acp] methyl ester. 3-Ketopimeloyl-[acp] methyl ester + NADPH + H+ <=> 3-Hydroxypimeloyl-[acp] methyl ester + NADP+ (R10120, EC 1.1.1.100). Catalysed by 3-oxoacyl-[acyl-carrier protein] reductase: HC251_06090, fabG, HC251_09010.
8. 3-Hydroxypimeloyl-[acp] methyl ester => Enoylpimeloyl-[acp] methyl ester. 3-Hydroxypimeloyl-[acp] methyl ester <=> Enoylpimeloyl-[acp] methyl ester + H2O (R10121, EC 4.2.1.59). Catalysed by 3-hydroxyacyl-[acyl-carrier-protein] dehydratase: fabZ.
9. Enoylpimeloyl-[acp] methyl ester => Pimeloyl-[acyl-carrier protein] methyl ester. Reaction R10122. No gene is listed for this step.
10. Pimeloyl-[acyl-carrier protein] methyl ester => Pimeloyl-[acyl-carrier protein]. Reaction R09725. No gene is listed for this step.

## Further reactions
  8-Amino-7-oxononanoate => 7,8-Diaminononanoate. S-Adenosyl-L-methionine + 8-Amino-7-oxononanoate <=> S-Adenosyl-4-methylthio-2-oxobutanoate + 7,8-Diaminononanoate (R03231, EC 2.6.1.62). Catalysed by adenosylmethionine---8-amino-7-oxononanoate aminotransferase: bioA (HC251_02315).
  Dethiobiotin => Biotin. Dethiobiotin + Sulfur donor + 2 S-Adenosyl-L-methionine + 2 e- + 2 H+ <=> Biotin + 2 L-Methionine + 2 5'-Deoxyadenosine (R01078, EC 2.8.1.6). Catalysed by biotin synthase: bioB (HC251_17760).
  Biotin => Biotinyl-5'-AMP. ATP + Biotin <=> Diphosphate + Biotinyl-5'-AMP (R01074, EC 6.3.4.15). Catalysed by BirA family transcriptional regulator, biotin operon repressor / biotin---[acetyl-CoA-carboxylase] ligase: HC251_08280.
  Biotinyl-5'-AMP => Holo-[carboxylase]. Biotinyl-5'-AMP + Apo-[carboxylase] <=> AMP + Holo-[carboxylase] (R05145, EC 6.3.4.15). Catalysed by BirA family transcriptional regulator, biotin operon repressor / biotin---[acetyl-CoA-carboxylase] ligase: HC251_08280.

Name of this pathway: Biotin metabolism - Iamia sp. SCSIO 61187
KEGG pathway iam00780
Class: Metabolism > Metabolism of cofactors and vitamins

Biotin (vitamin H or vitamin B7) is the essential cofactor of biotin-dependent carboxylases, such as pyruvate carboxylase and acetyl-CoA carboxylase. Mammals cannot synthesize biotin, while in bacteria, fungi, and plants it is synthesized from pimelate thioester through different pathways. In E. coli and many organisms, pimelate thioester is derived from malonyl-ACP. The pathway starts with the methylation to malonyl-ACP methyl ester, followed by the fatty acid chain elongation cycle to form pimeloyl-ACP methyl ester, which is then demethylated to form pimeloyl-ACP. Pimeloyl-ACP is converted to biotin through the final four steps in the biotin bicyclic ring assembly, which are conserved among biotin-producing organisms. In B. subtilis, biotin is derived from pimeloyl-ACP formed by oxidative cleavage of long-chain acyl-ACPs. Some bacteria synthesize biotin from pimeloyl-CoA derived from pimelate. Biotin is covalently attached to biotin-dependent carboxylase by biotin protein ligase, also known as holocarboxylase synthase in mammals, to form an active holocarboxylase. After degradation of the biotinylated carboxylase into biocytin, it is further degraded by biotinidase to release free biotin, which is recycled in holocarboxylase synthesis. Biotin is catabolized by beta-oxidation of the valeric acid side chain or oxidation of sulfur in the heterocyclic ring.
